L-threonine degradation via oxydo-reductase pathway in Tenacibaculum aiptasiae

Class: Amino-acid degradation. Proteins placed by automatic annotation (unreviewed entries).

Sub-pathway: glycine from L-threonine
Step 2 of 2: glycine C-acetyltransferase (EC 2.3.1.29). Genes: kbl (F7018_02345, A0A7J5ASX0)
  glycine + acetyl-CoA = (2S)-2-amino-3-oxobutanoate + CoA [RHEA:20736]
